Lipid metabolism > lipid trafficking > endoplasmic reticulum-plastid lipid transfer > lipid trafficking cofactor (TGD5)
Arabidopsis thaliana, MapMan bin assignment (MapMan store resource 532)

Identifier: 5.7.3.4
Parent bin: Lipid metabolism > lipid trafficking > endoplasmic reticulum-plastid lipid transfer

Genes assigned to this bin (1):
- AT1G27695 (glycine-rich protein)
